A KEGG organism pathway
Organism: Leptotrichia rugosa (Prokaryotes > Bacteria > Fusobacteriota > Leptotrichia)
The steps and any description are KEGG's general ones. This genome's genes are matched to them by orthology.
Only part of this genome's gene assignments is listed here.

[Reactions]
  UDP-N-acetyl-alpha-D-glucosamine => UDP-N-acetyl-3-(1-carboxyvinyl)-D-glucosamine. Phosphoenolpyruvate + UDP-N-acetyl-alpha-D-glucosamine <=> UDP-N-acetyl-3-(1-carboxyvinyl)-D-glucosamine + Orthophosphate (R00660, EC 2.5.1.7). Catalysed by UDP-N-acetylglucosamine 1-carboxyvinyltransferase: murA (AB8B22_02125).
  UDP-N-acetyl-3-(1-carboxyvinyl)-D-glucosamine => UDP-N-acetylmuramate. UDP-N-acetylmuramate + NAD+ <=> UDP-N-acetyl-3-(1-carboxyvinyl)-D-glucosamine + NADH + H+ (R03191, EC 1.3.1.98). Catalysed by UDP-N-acetylmuramate dehydrogenase: murB (AB8B22_10545).
  UDP-N-acetylmuramate => UDP-N-acetylmuramoyl-L-alanine. ATP + UDP-N-acetylmuramate + L-Alanine <=> ADP + Orthophosphate + UDP-N-acetylmuramoyl-L-alanine (R03193, EC 6.3.2.8). Catalysed by UDP-N-acetylmuramate--alanine ligase: murC (AB8B22_10550).
  UDP-N-acetylmuramoyl-L-alanine => UDP-N-acetylmuramoyl-L-alanyl-D-glutamate. ATP + UDP-N-acetylmuramoyl-L-alanine + D-Glutamate <=> ADP + Orthophosphate + UDP-N-acetylmuramoyl-L-alanyl-D-glutamate (R02783, EC 6.3.2.9). Catalysed by UDP-N-acetylmuramoylalanine--D-glutamate ligase: murD (AB8B22_10565).
  UDP-N-acetylmuramoyl-L-alanyl-gamma-D-glutamyl-L-lysine + D-Alanyl-D-alanine => UDPMurNAc(oyl-L-Ala-D-gamma-Glu-L-Lys-D-Ala-D-Ala). ATP + UDP-N-acetylmuramoyl-L-alanyl-gamma-D-glutamyl-L-lysine + D-Alanyl-D-alanine <=> ADP + Orthophosphate + UDPMurNAc(oyl-L-Ala-D-gamma-Glu-L-Lys-D-Ala-D-Ala) (R04573, EC 6.3.2.10). Catalysed by UDP-N-acetylmuramoyl-tripeptide--D-alanyl-D-alanine ligase: murF (AB8B22_10575).
  MurAc(oyl-L-Ala-D-gamma-Glu-L-Lys-D-Ala-D-Ala)-diphospho-undecaprenol => Undecaprenyl-diphospho-N-acetylmuramoyl-(N-acetylglucosamine)-L-alanyl-gamma-D-glutamyl-L-lysyl-D-alanyl-D-alanine. MurAc(oyl-L-Ala-D-gamma-Glu-L-Lys-D-Ala-D-Ala)-diphospho-undecaprenol + UDP-N-acetyl-alpha-D-glucosamine <=> Undecaprenyl-diphospho-N-acetylmuramoyl-(N-acetylglucosamine)-L-alanyl-gamma-D-glutamyl-L-lysyl-D-alanyl-D-alanine + UDP (R05662, EC 2.4.1.227). Catalysed by UDP-N-acetylglucosamine--N-acetylmuramyl-(pentapeptide) pyrophosphoryl-undecaprenol N-acetylglucosamine transferase: murG (AB8B22_10555).
  UDP-N-acetylmuramoyl-L-alanyl-D-glutamate => UDP-N-acetylmuramoyl-L-alanyl-gamma-D-glutamyl-meso-2,6-diaminopimelate. ATP + UDP-N-acetylmuramoyl-L-alanyl-D-glutamate + meso-2,6-Diaminoheptanedioate <=> ADP + Orthophosphate + UDP-N-acetylmuramoyl-L-alanyl-gamma-D-glutamyl-meso-2,6-diaminopimelate (R02788, EC 6.3.2.13). Catalysed by UDP-N-acetylmuramoyl-L-alanyl-D-glutamate--2,6-diaminopimelate ligase: AB8B22_07425.
  UDP-N-acetylmuramoyl-L-alanyl-gamma-D-glutamyl-meso-2,6-diaminopimelate + D-Alanyl-D-alanine => UDP-N-acetylmuramoyl-L-alanyl-D-glutamyl-6-carboxy-L-lysyl-D-alanyl-D-alanine. ATP + UDP-N-acetylmuramoyl-L-alanyl-gamma-D-glutamyl-meso-2,6-diaminopimelate + D-Alanyl-D-alanine <=> ADP + Orthophosphate + UDP-N-acetylmuramoyl-L-alanyl-D-glutamyl-6-carboxy-L-lysyl-D-alanyl-D-alanine (R04617, EC 6.3.2.10). Catalysed by UDP-N-acetylmuramoyl-tripeptide--D-alanyl-D-alanine ligase: murF.
  Undecaprenyl-diphospho-N-acetylmuramoyl-L-alanyl-D-glutamyl-meso-2,6-diaminopimeloyl-D-alanyl-D-alanine => Undecaprenyl-diphospho-N-acetylmuramoyl-(N-acetylglucosamine)-L-alanyl-D-glutamyl-meso-2,6-diaminopimeloyl-D-alanyl-D-alanine. Undecaprenyl-diphospho-N-acetylmuramoyl-L-alanyl-D-glutamyl-meso-2,6-diaminopimeloyl-D-alanyl-D-alanine + UDP-N-acetyl-alpha-D-glucosamine <=> Undecaprenyl-diphospho-N-acetylmuramoyl-(N-acetylglucosamine)-L-alanyl-D-glutamyl-meso-2,6-diaminopimeloyl-D-alanyl-D-alanine + UDP (R05032, EC 2.4.1.227). Catalysed by UDP-N-acetylglucosamine--N-acetylmuramyl-(pentapeptide) pyrophosphoryl-undecaprenol N-acetylglucosamine transferase: murG.
  UDP-N-acetyl-3-(1-carboxyvinyl)-D-glucosamine => UDP-N-acetylmuramate. UDP-N-acetylmuramate + NADP+ <=> UDP-N-acetyl-3-(1-carboxyvinyl)-D-glucosamine + NADPH + H+ (R03192, EC 1.3.1.98). Catalysed by UDP-N-acetylmuramate dehydrogenase: murB.
  trans,trans-Farnesyl diphosphate => di-trans,poly-cis-Undecaprenyl diphosphate. trans,trans-Farnesyl diphosphate + 8 Isopentenyl diphosphate <=> di-trans,poly-cis-Undecaprenyl diphosphate + 8 Diphosphate (R06447, EC 2.5.1.31). Catalysed by undecaprenyl diphosphate synthase: uppS (AB8B22_02205).

[Other genes on the map]
  AB8B22_05755: transglycosylase domain-containing protein [K05366; EC 2.4.99.28, 3.4.16.4]
  mrdA (AB8B22_09815): penicillin-binding protein 2 [K05515; EC 3.4.16.4]
  rodA (AB8B22_03575): peptidoglycan glycosyltransferase [K05837; EC 2.4.99.28]

Name of this pathway: Peptidoglycan biosynthesis - Leptotrichia rugosa
KEGG pathway lrug00550
Class: Metabolism > Glycan biosynthesis and metabolism
